# Protein homeostasis > ubiquitin-proteasome system > ubiquitin-fold protein deconjugation > ubiquitin deconjugation > UBP deubiquitinase activities > deubiquitinase (UBP15-21)

Organism: Vanilla planifolia
Source: MapMan bin assignment (PLAZA 5.0)

Genes assigned to this bin (5):
- HPP92_023221
- HPP92_005779
- HPP92_021954
- HPP92_002307
- HPP92_005812

Identifier: 19.2.3.1.1.6
Parent bin: Protein homeostasis > ubiquitin-proteasome system > ubiquitin-fold protein deconjugation > ubiquitin deconjugation > UBP deubiquitinase activities
